# Nitrotoluene degradation - Bacillus mobilis
KEGG pathway bmob00633
Organism: Bacillus mobilis (Prokaryotes > Bacteria > Bacilli > Bacillus)
Projected from a reference pathway through KEGG orthologs, so not all of it need apply to this organism.
Class: Metabolism > Xenobiotics biodegradation and metabolism

[Reactions]
  Trinitrotoluene => 4-Hydroxylamino-2,6-dinitrotoluene. Trinitrotoluene + 2 NADPH + 2 H+ <=> 4-Hydroxylamino-2,6-dinitrotoluene + 2 NADP+ + H2O (R08014, EC 1.-.-.-). Catalysed by N-ethylmaleimide reductase: MLA2C4_18950.
  Trinitrotoluene => 4-Hydroxylamino-2,6-dinitrotoluene. Trinitrotoluene + 2 NADH + 2 H+ <=> 4-Hydroxylamino-2,6-dinitrotoluene + 2 NAD+ + H2O (R08017, EC 1.-.-.-). Catalysed by N-ethylmaleimide reductase: MLA2C4_18950.
  Trinitrotoluene => 2-Hydroxylamino-4,6-dinitrotoluene. Trinitrotoluene + 2 NADH + 2 H+ <=> 2-Hydroxylamino-4,6-dinitrotoluene + 2 NAD+ + H2O (R08042, EC 1.-.-.-). Catalysed by N-ethylmaleimide reductase: MLA2C4_18950.
